Organism: Miscanthus sinensis
Source: MapMan bin assignment (PLAZA 5.0)

Factor (4):
Misin16G113400, Misin16G113500, Misin15G071700, MisinT271600

Factor (2):
Misin08G267400, Misin07G496100

MapMan bin: Protein biosynthesis > ribosome biogenesis > small ribosomal subunit (SSU) > SSU processome > pre-40S ribosomal subunit nuclear assembly > UtpC module
Identifier: 17.1.3.2.1.4
Parent bin: Protein biosynthesis > ribosome biogenesis > small ribosomal subunit (SSU) > SSU processome > pre-40S ribosomal subunit nuclear assembly
Child terms with annotated genes: Protein biosynthesis > ribosome biogenesis > small ribosomal subunit (SSU) > SSU processome > pre-40S ribosomal subunit nuclear assembly > UtpC module > assembly factor (UTP22) (4); Protein biosynthesis > ribosome biogenesis > small ribosomal subunit (SSU) > SSU processome > pre-40S ribosomal subunit nuclear assembly > UtpC module > assembly factor (RRP7) (2)
